Galactose-1-phosphate uridylyltransferase (Probable galactose-1-phosphate uridylyltransferase, Galt, UniProt Q8SXN7)

Organism: Drosophila melanogaster
EC: 2.7.7.12
Copies in the complex: 2

Reactions catalysed:
Uridine diphosphategalactose + Glucose 1-phosphate <=> Uridine diphosphate glucose + Galactose 1-phosphate
Uridine diphosphate glucose + Galactose 1-phosphate <=> Uridine diphosphategalactose + Glucose 1-phosphate